Pathway: Vancomycin resistance - Marinobacter shengliensis
KEGG pathway mshe01502
Organism: Marinobacter shengliensis (Prokaryotes > Bacteria > other Gammaproteobacteria > Marinobacter)
The steps and any description are KEGG's general ones. This genome's genes are matched to them by orthology.
Class: Human Diseases > Drug resistance: antimicrobial

Vancomycin (VCM) is a glycopeptide antibiotic agent that inhibits the synthesis of peptidolgycan in the production of bacterial cell walls. It is active in most Gram-positive bacteria and acts by binding to the D-Ala-D-Ala C-terminus of pentapeptide, thus blocking the addition of subunits to the peptidoglycan backbone. The resistance to VCM was first described among enterococci in the late 1980s in Europe. Subsequently, vancomycin-resistant enteococci (VRE) have been observed in many countries. The genes encoding resistance are carried on plasmids that can tranfer themselves from cell to cell and on tranponsons that can jump from plamids to the chromosome. Up to now, at least six resistance operon types are characterized, namely VanA, VanB, VanC, VanD, VanE and VanG. The VanA and VanB operons are detected on plasmids or in the chromosome, whereas the rest are found in the chromosome. In addition, Streptomyces, which is non-pathogenic, non-glycopeptide-producing actinomycete, also shows high-level resistance to VCM. In Streptomyces, novel genes (vanK and vanJ) are characterized with no counterparts found in the resistance clusters of pathogenic bacteria. The expression of vancomycin resistance pathway is induced by the VanS-VanR two component system, and D-Ala-D-Lac or D-Ala-D-Ser dipsipeptides are formed in place of D-Ala-D-Ala dipeptide. Thus, VCM cannot bind to pentadepsipeptide[D-Lac] or pentadepsipeptide[D-Ser]. The D-Ala-D-Lac variation shows high levels of resistance to VCM, especially in VanA type, wheras the D-Ala-D-Ser variation shows low levels of resistance. The modified pepidoglycan can interact with cross-linking enzymes (PBPs), thus cell wall is successfully formed.

Genes
* ddlB (MAALD49_08980): D-alanine--D-alanine ligase B [K01921; EC 6.3.2.4]
* alr1 (MAALD49_09640): alanine racemase 1 [K01775; EC 5.1.1.1]
* murF (MAALD49_08920): UDP-N-acetylmuramoyl-tripeptide--D-alanyl-D-alanine ligase [K01929; EC 6.3.2.10]
* mraY (MAALD49_08930): phospho-N-acetylmuramoyl-pentapeptide-transferase [K01000; EC 2.7.8.13]
* murG (MAALD49_08960): UDP-N-acetylglucosamine--N-acetylmuramyl-(pentapeptide) pyrophosphoryl-undecaprenol N-acetylglucosamine transferase [K02563; EC 2.4.1.227]
